Methylglyoxal degradation in Variovorax guangxiensis

Class: Secondary metabolite metabolism. Proteins placed by automatic annotation (unreviewed entries).

Sub-pathway: (R)-lactate from methylglyoxal
Step 1 of 2: lactoylglutathione lyase (EC 4.4.1.5). Genes: GGD71_001283 (A0A3S0Z6Y6), gloA (EAH82_00205, A0A502E0M6)
  (R)-S-lactoylglutathione = methylglyoxal + glutathione [RHEA:19069]
Step 2 of 2: hydroxyacylglutathione hydrolase (EC 3.1.2.6). Genes: gloB (EAH82_01150, A0A502DZQ2), gloB (GGD71_002797, A0A840FSF4)
  an S-(2-hydroxyacyl)glutathione + H2O = a 2-hydroxy carboxylate + glutathione + H(+) [RHEA:21864]
